Pathway: Pentose phosphate pathway - Corynebacterium phocae
KEGG pathway cpho00030
Organism: Corynebacterium phocae (Prokaryotes > Bacteria > Actinomycetota > Corynebacterium)
Genes are placed on KEGG's reference pathway by orthology. The organism may not use every step.
Class: Metabolism > Carbohydrate metabolism

Pentose phosphate pathway (Pentose phosphate cycle) (module M00004, complete in this genome)
1) beta-D-Glucose 6-phosphate => D-Glucono-1,5-lactone 6-phosphate. beta-D-Glucose 6-phosphate + NADP+ <=> D-Glucono-1,5-lactone 6-phosphate + NADPH + H+ (R02736, EC 1.1.1.363, 1.1.1.49). Catalysed by glucose-6-phosphate 1-dehydrogenase: CPHO_05840. Alternatively: beta-D-Glucose 6-phosphate + NAD+ <=> D-Glucono-1,5-lactone 6-phosphate + NADH + H+ (R10907, EC 1.1.1.363). Catalysed by glucose-6-phosphate 1-dehydrogenase: CPHO_05840.
2) D-Glucono-1,5-lactone 6-phosphate => 6-Phospho-D-gluconate. D-Glucono-1,5-lactone 6-phosphate + H2O <=> 6-Phospho-D-gluconate (R02035, EC 3.1.1.31). Catalysed by 6-phosphogluconolactonase: CPHO_05830.
3) 6-Phospho-D-gluconate => D-Ribulose 5-phosphate. 6-Phospho-D-gluconate + NADP+ <=> D-Ribulose 5-phosphate + CO2 + NADPH + H+ (R01528, EC 1.1.1.44). Catalysed by 6-phosphogluconate dehydrogenase: CPHO_06210. Alternatively: 6-Phospho-D-gluconate + NAD+ <=> D-Ribulose 5-phosphate + CO2 + NADH + H+ (R10221, EC 1.1.1.343). Catalysed by 6-phosphogluconate dehydrogenase: CPHO_06210.
4) D-Ribulose 5-phosphate <=> D-Xylulose 5-phosphate (R01529, EC 5.1.3.1). Catalysed by ribulose-phosphate 3-epimerase: CPHO_05760.
5) From the product of step 3: D-Ribulose 5-phosphate <=> D-Ribose 5-phosphate. D-Ribose 5-phosphate <=> D-Ribulose 5-phosphate (R01056, EC 5.3.1.6). Catalysed by ribose 5-phosphate isomerase B: CPHO_03155.
6) D-Ribose 5-phosphate + D-Xylulose 5-phosphate <=> Sedoheptulose 7-phosphate + D-Glyceraldehyde 3-phosphate. Sedoheptulose 7-phosphate + D-Glyceraldehyde 3-phosphate <=> D-Ribose 5-phosphate + D-Xylulose 5-phosphate (R01641, EC 2.2.1.1). Catalysed by transketolase: CPHO_05850.
7) Sedoheptulose 7-phosphate + D-Glyceraldehyde 3-phosphate <=> D-Erythrose 4-phosphate + D-Fructose 6-phosphate (R08575, EC 2.2.1.2). Catalysed by transaldolase: CPHO_05845.
8) D-Erythrose 4-phosphate + D-Xylulose 5-phosphate <=> D-Fructose 6-phosphate + D-Glyceraldehyde 3-phosphate. D-Fructose 6-phosphate + D-Glyceraldehyde 3-phosphate <=> D-Erythrose 4-phosphate + D-Xylulose 5-phosphate (R01067, EC 2.2.1.1). Catalysed by transketolase: CPHO_05850.
9) D-Fructose 6-phosphate <=> alpha-D-Glucose 6-phosphate. alpha-D-Glucose 6-phosphate <=> D-Fructose 6-phosphate (R13199, EC 5.3.1.9). Catalysed by glucose-6-phosphate isomerase: CPHO_08910.
10) alpha-D-Glucose 6-phosphate <=> beta-D-Glucose 6-phosphate (R02739, EC 5.3.1.9). Catalysed by glucose-6-phosphate isomerase: CPHO_08910.

Formaldehyde assimilation, ribulose monophosphate pathway (module M00345, partly present)
1) D-Ribulose 5-phosphate + Formaldehyde <=> D-arabino-Hex-3-ulose 6-phosphate. Reaction R05338. No gene is listed for this step.
2) D-arabino-Hex-3-ulose 6-phosphate <=> D-Fructose 6-phosphate. Reaction R05339. No gene is listed for this step.
3) D-Fructose 6-phosphate => D-Fructose 1,6-bisphosphate. ATP + D-Fructose 6-phosphate <=> ADP + D-Fructose 1,6-bisphosphate (R00756, EC 2.7.1.11). Catalysed by ATP-dependent phosphofructokinase / diphosphate-dependent phosphofructokinase: CPHO_07330.
4) D-Fructose 1,6-bisphosphate <=> D-Glyceraldehyde 3-phosphate. D-Fructose 1,6-bisphosphate <=> Glycerone phosphate + D-Glyceraldehyde 3-phosphate (R01068, EC 4.1.2.13). Catalysed by fructose-bisphosphate aldolase, class II: CPHO_10990.

Further reactions
D-Ribose 5-phosphate <=> 5-Phospho-alpha-D-ribose 1-diphosphate. ATP + D-Ribose 5-phosphate <=> AMP + 5-Phospho-alpha-D-ribose 1-diphosphate (R01049, EC 2.7.6.1). Catalysed by ribose-phosphate pyrophosphokinase: CPHO_08585.
2-Dehydro-3-deoxy-D-gluconate => 2-Dehydro-3-deoxy-6-phospho-D-gluconate. ATP + 2-Dehydro-3-deoxy-D-gluconate <=> ADP + 2-Dehydro-3-deoxy-6-phospho-D-gluconate (R01541, EC 2.7.1.45). Catalysed by 2-dehydro-3-deoxygluconokinase: CPHO_02650.
D-Fructose 6-phosphate <=> D-Fructose 1,6-bisphosphate. Diphosphate + D-Fructose 6-phosphate <=> Orthophosphate + D-Fructose 1,6-bisphosphate (R00764, EC 2.7.1.90). Catalysed by ATP-dependent phosphofructokinase / diphosphate-dependent phosphofructokinase: CPHO_07330.
D-Fructose 1,6-bisphosphate => D-Fructose 6-phosphate. D-Fructose 1,6-bisphosphate + H2O <=> D-Fructose 6-phosphate + Orthophosphate (R00762, EC 3.1.3.11). Catalysed by fructose-1,6-bisphosphatase II: glpX (CPHO_08050).
alpha-D-Glucose 6-phosphate <=> beta-D-Fructose 6-phosphate (R02740, EC 5.3.1.9). Catalysed by glucose-6-phosphate isomerase: CPHO_08910.
D-Ribose <=> D-Ribose 5-phosphate. ATP + D-Ribose <=> ADP + D-Ribose 5-phosphate (R01051, EC 2.7.1.15). Catalysed by ribokinase: CPHO_12105.
alpha-D-Ribose 1-phosphate <=> D-Ribose 5-phosphate (R01057, EC 5.4.2.2). Catalysed by phosphoglucomutase: CPHO_02715.
2-Deoxy-D-ribose 5-phosphate <=> D-Glyceraldehyde 3-phosphate. 2-Deoxy-D-ribose 5-phosphate <=> D-Glyceraldehyde 3-phosphate + Acetaldehyde (R01066, EC 4.1.2.4). Catalysed by deoxyribose-phosphate aldolase: CPHO_01970.
Deoxyribose <=> 2-Deoxy-D-ribose 5-phosphate. 2-Deoxy-D-ribose 5-phosphate + ADP <=> Deoxyribose + ATP (R02750, EC 2.7.1.15). Catalysed by ribokinase: CPHO_12105.

Modules complete in this genome
Pentose phosphate pathway (Pentose phosphate cycle) (M00004)
PRPP biosynthesis, ribose-5P => PRPP (M00005)
Pentose phosphate pathway, oxidative phase, glucose-6P => ribulose-5P (M00006)
Pentose phosphate pathway, non-oxidative phase, fructose-6P => ribose-5P (M00007)
